Organism: Panicum hallii ("FIL2")

Inferred computationally, by protein orthology, from the curated rice pathway; names of forms and residue numbers follow that pathway's proteins.

Steps (the source gives no order; links and order are inferred where one step's product is used by another):

1. peptidyl-prolyl cis/trans isomerization of OsIAA11
Reaction: GQ55_9G155000 -> GQ55_9G155000
Location: nucleoplasm
Catalysed by: CYP2:IAA11, peptidyl-prolyl cis-trans isomerase activity (EC 5.2.1.8)
Where:
  CYP2:IAA11 = complex of GQ55_1G015100, GQ55_9G155000
Followed by: step 3, step 2

2. Interaction of CYP2 with IAA11
Reaction: GQ55_1G015100 + GQ55_9G155000 -> CYP2:IAA11
Location: nucleoplasm
Followed by: step 1

3. Interaction of cis-trans OsIAA11 conformer with the TIR1
Reaction: IAA + GQ55_9G155000 + GQ55_3G113500 -> TIR1:IAA:cis-trans OsIAA11
Location: nucleoplasm
Where:
  IAA = indole-3-acetic acid
  TIR1:IAA:cis-trans OsIAA11 = complex of GQ55_3G113500, GQ55_9G155000, IAA
Followed by: step 4

4. Ubiquitination and degradation of cis-trans OsIAA11 conformer
Inputs: TIR1:IAA:cis-trans OsIAA11
Location: nucleoplasm

5. Interaction of CYP2 with ZFP
Reaction: GQ55_1G015100 + GQ55_5G436000 -> ZFP:CYP2
Location: nucleoplasm
Where:
  ZFP:CYP2 = complex of GQ55_1G015100, GQ55_5G436000

6. Interaction of CYP2 with IAA13
Reaction: GQ55_1G015100 + GQ55_9G089800 -> CYP2:IAA13
Location: nucleoplasm
Where:
  CYP2:IAA13 = complex of GQ55_1G015100, GQ55_9G089800

Participating genes (5): GQ55_1G015100, GQ55_3G113500, GQ55_5G436000, GQ55_9G089800, GQ55_9G155000

These steps make up the pathway: Lateral root initiation
Plant Reactome R-PHA-9030557; GO: lateral root development (GO:0048527)

Part of: Lateral root development